Organism: Cenchrus purpureus
Source: MapMan bin assignment (PLAZA 5.0)

Genes assigned to this bin (6):
GWHGAORA025567, GWHGAORA062668, GWHGAORA035609, GWHGAORA013441, GWHGAORA013421, GWHGAORA021821

MapMan bin: Protein biosynthesis > translation initiation > Pre-Initiation Complex (PIC) module > eIF3 mRNA-to-PIC binding complex > component eIF3g
Identifier: 17.4.1.3.7
Parent bin: Protein biosynthesis > translation initiation > Pre-Initiation Complex (PIC) module > eIF3 mRNA-to-PIC binding complex
